Organism: Latilactobacillus sakei CBA3614, genome GCF_009676365.1 (Bacilli); 5 of 13 orthologous groups of one pathway present.

- PanE, Ketopantoate reductase (COG1893; EC 1.1.1.169): GJ664_RS03990 (WP_011373756.1, 312 aa)
- CoaA, Pantothenate kinase (COG1072; EC 2.7.1.33): GJ664_RS04400 (WP_016264412.1, 309 aa)
- CoaBC, Phosphopantothenoylcysteine synthetase (COG0452; EC 4.1.1.36;EC 6.3.2.5): GJ664_RS07390 (WP_016264860.1, 405 aa)
- CoaD, Phosphopantetheine adenylyltransferase (COG0669; EC 2.7.7.3): GJ664_RS09330 (WP_061826982.1, 165 aa)
- CoaE, Dephospho-CoA kinase (COG0237; EC 2.7.1.24): GJ664_RS01265 (WP_016265455.1, 202 aa)
Not found in this genome: PanB (COG0413), PanD (COG0853), GadA (COG0076), PanC (COG0414), aPPS (COG1701), PanK (COG5146), PoK (COG1829), CAB4 (COG1019)

Pathway or system: Pantothenate/CoA biosynthesis.
